# Predicted complex CAPSL-CCDC148-GNMT-GOLGA8A and others
Organism: Homo sapiens
Complex Portal accession: CPX-10845

Components:
1. GOLGA8A (Golgin subfamily A member 8A, UniProt A7E2F4)
2. SCGB2A1 (Mammaglobin-B, UniProt O75556)
3. SCGB1D1 (Secretoglobin family 1D member 1, UniProt O95968)
4. LCN1 (Lipocalin-1, UniProt P31025)
5. GNMT (Glycine N-methyltransferase, UniProt Q14749)
6. PRR4 (Proline-rich protein 4, UniProt Q16378)
7. HBM (Hemoglobin subunit mu, UniProt Q6B0K9)
8. SPATA4 (Spermatogenesis-associated protein 4, UniProt Q8NEY3)
9. CCDC148 (Coiled-coil domain-containing protein 148, UniProt Q8NFR7)
10. OR13C3 (Olfactory receptor 13C3, UniProt Q8NGS6)
11. CAPSL (Calcyphosin-like protein, UniProt Q8WWF8)
12. PMEPA1 (Protein TMEPAI, UniProt Q969W9)
13. SNX27 (Sorting nexin-27, UniProt Q96L92)
14. LACRT (Extracellular glycoprotein lacritin, UniProt Q9GZZ8)

hu.MAP: huMAP3_11147.1
Evidence: machine learning method evidence used in automatic assertion (ECO:0008004)